Histidine metabolism - Ricinus communis (castor bean)
KEGG pathway rcu00340
Organism: Ricinus communis (castor bean) (Eukaryotes > Plants > Eudicots > Spurge family)
Projected from a reference pathway through KEGG orthologs, so not all of it need apply to this organism.
Class: Metabolism > Amino acid metabolism

## Histidine biosynthesis, PRPP => histidine (module M00026, complete in this genome)
1. 5-Phospho-alpha-D-ribose 1-diphosphate <=> 1-(5-Phospho-D-ribosyl)-ATP. 1-(5-Phospho-D-ribosyl)-ATP + Diphosphate <=> ATP + 5-Phospho-alpha-D-ribose 1-diphosphate (R01071, EC 2.4.2.17). Catalysed by ATP phosphoribosyltransferase: 8270046.
2. 1-(5-Phospho-D-ribosyl)-ATP => Phosphoribosyl-AMP. 1-(5-Phospho-D-ribosyl)-ATP + H2O <=> Phosphoribosyl-AMP + Diphosphate (R04035, EC 3.6.1.31). Catalysed by phosphoribosyl-AMP cyclohydrolase / phosphoribosyl-ATP pyrophosphohydrolase: 8273079.
3. Phosphoribosyl-AMP => 5-(5-Phospho-D-ribosylaminoformimino)-1-(5-phosphoribosyl)-imidazole-4-carboxamide. Phosphoribosyl-AMP + H2O <=> 5-(5-Phospho-D-ribosylaminoformimino)-1-(5-phosphoribosyl)-imidazole-4-carboxamide (R04037, EC 3.5.4.19). Catalysed by phosphoribosyl-AMP cyclohydrolase / phosphoribosyl-ATP pyrophosphohydrolase: 8273079.
4. 5-(5-Phospho-D-ribosylaminoformimino)-1-(5-phosphoribosyl)-imidazole-4-carboxamide <=> N-(5'-Phospho-D-1'-ribulosylformimino)-5-amino-1-(5''-phospho-D-ribosyl)-4-imidazolecarboxamide (R04640, EC 5.3.1.16). Catalysed by phosphoribosylformimino-5-aminoimidazole carboxamide ribotide isomerase: 8267168.
5. N-(5'-Phospho-D-1'-ribulosylformimino)-5-amino-1-(5''-phospho-D-ribosyl)-4-imidazolecarboxamide => D-erythro-1-(Imidazol-4-yl)glycerol 3-phosphate. N-(5'-Phospho-D-1'-ribulosylformimino)-5-amino-1-(5''-phospho-D-ribosyl)-4-imidazolecarboxamide + L-Glutamine <=> D-erythro-1-(Imidazol-4-yl)glycerol 3-phosphate + 1-(5'-Phosphoribosyl)-5-amino-4-imidazolecarboxamide + L-Glutamate (R04558, EC 4.3.2.10). Catalysed by imidazole glycerol-phosphate synthase: 8266248.
6. D-erythro-1-(Imidazol-4-yl)glycerol 3-phosphate => 3-(Imidazol-4-yl)-2-oxopropyl phosphate. D-erythro-1-(Imidazol-4-yl)glycerol 3-phosphate <=> 3-(Imidazol-4-yl)-2-oxopropyl phosphate + H2O (R03457, EC 4.2.1.19). Catalysed by imidazoleglycerol-phosphate dehydratase: 8280924.
7. 3-(Imidazol-4-yl)-2-oxopropyl phosphate <=> L-Histidinol phosphate. L-Histidinol phosphate + 2-Oxoglutarate <=> 3-(Imidazol-4-yl)-2-oxopropyl phosphate + L-Glutamate (R03243, EC 2.6.1.9). Catalysed by histidinol-phosphate aminotransferase: 8268787.
8. L-Histidinol phosphate => L-Histidinol. L-Histidinol phosphate + H2O <=> L-Histidinol + Orthophosphate (R03013, EC 3.1.3.15). Catalysed by inositol-phosphate phosphatase / L-galactose 1-phosphate phosphatase / histidinol-phosphatase: 8284328.
9. L-Histidinol => L-Histidinal. L-Histidinol + NAD+ <=> L-Histidinal + NADH + H+ (R03012, EC 1.1.1.23). Catalysed by histidinol dehydrogenase: 8282490.
10. L-Histidinal => L-Histidine. L-Histidinal + H2O + NAD+ <=> L-Histidine + NADH + H+ (R01163, EC 1.1.1.23). Catalysed by histidinol dehydrogenase: 8282490.

## Further reactions
- Imidazole-4-acetaldehyde => Imidazole-4-acetate. Imidazole-4-acetaldehyde + NAD+ + H2O <=> Imidazole-4-acetate + NADH + H+ (R04065, EC 1.2.1.3). Catalysed by aldehyde dehydrogenase (NAD+): 107262387, 8277775, 8282568, 8282865, 8289031; aldehyde dehydrogenase family 7 member A1: 8259358.
- Carnosine => beta-Alanyl-N(pi)-methyl-L-histidine. S-Adenosyl-L-methionine + Carnosine <=> S-Adenosyl-L-homocysteine + beta-Alanyl-N(pi)-methyl-L-histidine (R02144, EC 2.1.1.22). Catalysed by carnosine N-methyltransferase: 8270530.

## Compounds on the reference map, across all species
L-Glutamate; 2-Oxoglutarate; L-Aspartate; 5-Phospho-alpha-D-ribose 1-diphosphate; L-Histidine; Carnosine; Histamine; N-Formimino-L-glutamate; Urocanate; L-Histidinol; N-Formyl-L-aspartate; N-Formyl-L-glutamate; L-Histidinol phosphate; N(pi)-Methyl-L-histidine; beta-Alanyl-N(pi)-methyl-L-histidine; 3-(Imidazol-4-yl)-2-oxopropyl phosphate; L-Histidinal; 1-(5-Phospho-D-ribosyl)-ATP; Phosphoribosyl-AMP; Imidazole-4-acetate; Imidazol-5-yl-pyruvate; N-Formimino-L-aspartate; 4-Imidazolone-5-propanoate; 1-(5-Phosphoribosyl)imidazole-4-acetate; D-erythro-1-(Imidazol-4-yl)glycerol 3-phosphate; 1-(5'-Phosphoribosyl)-5-amino-4-imidazolecarboxamide; 5-(5-Phospho-D-ribosylaminoformimino)-1-(5-phosphoribosyl)-imidazole-4-carboxamide; N-(5'-Phospho-D-1'-ribulosylformimino)-5-amino-1-(5''-phospho-D-ribosyl)-4-imidazolecarboxamide; N-Methylhistamine; Imidazole-4-acetaldehyde; (1-Ribosylimidazole)-4-acetate; 4-Imidazolone-5-acetate; 4-(beta-Acetylaminoethyl)imidazole; Hydantoin-5-propionate; Imidazole lactate; Ergothioneine; Thiourocanic acid; 4-Oxoglutaramate; Hercynine; Methylimidazole acetaldehyde; Methylimidazoleacetic acid; N-Carbamyl-L-glutamate; Isoglutamine; Formylisoglutamine; Dihydrourocanate; S-(Hercyn-2-yl)-L-cysteine S-oxide; gamma-L-Glutamyl-S-(hercyn-2-yl)-L-cysteine S-oxide

## Modules complete in this genome
- Histidine biosynthesis, PRPP => histidine (M00026)

## Related pathways
- Pentose phosphate pathway; Purine metabolism; Alanine, aspartate and glutamate metabolism
